Acetyl-CoA biosynthesis in Methylobacterium tarhaniae

Class: Metabolic intermediate biosynthesis. Proteins placed by automatic annotation (unreviewed entries).

Sub-pathway: acetyl-CoA from acetate
Step 1 of 2: acetate kinase (EC 2.7.2.1). Genes: ackA (VQ03_12925, A0A0J6T708), ackA (VQ03_18170, A0A0J6VG05)
  acetate + ATP = acetyl phosphate + ADP [RHEA:11352]
